# Protein homeostasis > ubiquitin-proteasome system > ubiquitin-fold protein deconjugation > ubiquitin deconjugation > UCH deubiquitinase activities

Organism: Magnolia biondii
Source: MapMan bin assignment (PLAZA 5.0)

Protein homeostasis > ubiquitin-proteasome system > ubiquitin-fold protein deconjugation > ubiquitin deconjugation > UCH deubiquitinase activities > deubiquitinase (UCH3) (1):
- MBI04_g41760_MAGBIO

Identifier: 19.2.3.1.3
Parent bin: Protein homeostasis > ubiquitin-proteasome system > ubiquitin-fold protein deconjugation > ubiquitin deconjugation
Child terms with annotated genes: Protein homeostasis > ubiquitin-proteasome system > ubiquitin-fold protein deconjugation > ubiquitin deconjugation > UCH deubiquitinase activities > deubiquitinase (UCH3) (1)
